# Nucleotide excision repair - Dermatophagoides pteronyssinus (European house dust mite)
KEGG pathway dpte03420
Organism: Dermatophagoides pteronyssinus (European house dust mite) (Eukaryotes > Animals > other Arthropods > Chelicerates)
The steps and any description are KEGG's general ones. This genome's genes are matched to them by orthology.
Class: Genetic Information Processing > Replication and repair

Genes:
  113789362: E3 ubiquitin-protein ligase RBX1-like [K03868; EC 2.3.2.32]
  Cul4 (113795088): cullin-4A-like [K10609]
  pic (113790455): DNA damage-binding protein 1-like [K10610]
  113793076: DNA repair protein complementing XP-C cells homolog [K10838]
  113798416: DNA repair protein complementing XP-C cells homolog [K10838]
  Rad23 (113793435): UV excision repair protein RAD23 homolog A-like [K10839]
  113796173: DNA excision repair protein ERCC-6-like [K10841]
  113796522: DNA excision repair protein ERCC-6-like [K10841]
  113793049: UV-stimulated scaffold protein A-like [K23720]
  113788666: DNA-directed RNA polymerase II subunit rpb1-like [K03006; EC 2.7.7.6]
  113790316: DNA-directed RNA polymerase II subunit RPB1-like isoform X1 [K03006; EC 2.7.7.6]
  113794495: DNA-directed RNA polymerase II subunit RPB1-like [K03006; EC 2.7.7.6]
  Polr2B (113793974): DNA-directed RNA polymerase II subunit RPB2 [K03010; EC 2.7.7.6]
  113794444: DNA-directed RNA polymerase II subunit rpb2-like [K03010; EC 2.7.7.6]
  113796748: DNA-directed RNA polymerase II subunit 2-like [K03010; EC 2.7.7.6]
  113788648: DNA-directed RNA polymerases II, IV and V subunit 3-like [K03011]
  Polr2C (113794091): DNA-directed RNA polymerase II subunit RPB3-like [K03011]
  113794477: DNA-directed RNA polymerases II, IV and V subunit 3-like [K03011]
  Polr2D (113791666): DNA-directed RNA polymerase II subunit Rpb4-like [K03012]
  113788615: DNA-directed RNA polymerases I, II, and III subunit RPABC1-like [K03013]
  113792347: DNA-directed RNA polymerases I, II, and III subunit RPABC1-like [K03013]
  Polr2E (113797170): DNA-directed RNA polymerases I, II, and III subunit RPABC1-like [K03013]
  113796191: DNA-directed RNA polymerases I, II, and III subunit RPABC2-like [K03014]
  Polr2G (113791054): DNA-directed RNA polymerase II subunit RPB7-like [K03015]
  Polr2H (113791220): DNA-directed RNA polymerases I, II, and III subunit RPABC3-like [K03016]
  Polr2I (113794771): DNA-directed RNA polymerase II subunit RPB9-like [K03017]
  113794002: DNA-directed RNA polymerases I, II, and III subunit RPABC5-like [K03007]
  Polr2J (113795240): DNA-directed RNA polymerase II subunit RPB11-a-like [K03008]
  113791212: RNA polymerase II subunit 5-mediating protein homolog [K21987]
  113791485: serine/threonine-protein kinase KIN28-like [K02202; EC 2.7.11.22, 2.7.11.23]
  113799060: cell division control protein 2 homolog [K02202; EC 2.7.11.22, 2.7.11.23]
  113799601: cyclin-dependent kinase 7-like [K02202; EC 2.7.11.22, 2.7.11.23]
  Mat1 (113797556): CDK-activating kinase assembly factor MAT1-like [K10842]
  CycH (113794910): cyclin-H-like [K06634]
  113788665: general transcription and DNA repair factor IIH helicase subunit XPB-like [K10843; EC 5.6.2.4]
  113794494: general transcription and DNA repair factor IIH helicase subunit XPB-like [K10843; EC 5.6.2.4]
  113796952: general transcription and DNA repair factor IIH helicase subunit XPB-like [K10843; EC 5.6.2.4]
  113792319: general transcription and DNA repair factor IIH helicase subunit XPD-like [K10844; EC 5.6.2.3]
  Xpd (113794316): general transcription and DNA repair factor IIH helicase subunit XPD-like [K10844; EC 5.6.2.3]
  113796710: general transcription and DNA repair factor IIH helicase subunit XPD-like [K10844; EC 5.6.2.3]
  Tfb1 (113795785): general transcription factor IIH subunit 1-like [K03141]
  Ssl1 (113799162): general transcription factor IIH subunit 2-like [K03142]
  Tfb4 (113789666): general transcription factor IIH subunit 3-like [K03143]
  mrn (113799249): general transcription factor IIH subunit 4-like [K03144]
  Xpac (113790428): DNA repair protein complementing XP-A cells homolog [K10847]
  113789894: replication protein A 70 kDa DNA-binding subunit-like [K07466]
  113790097: replication protein A 32 kDa subunit-like [K10739]
  113791577: replication protein A 32 kDa subunit-like [K10739]
  mei-9 (113791351): DNA repair endonuclease XPF-like [K10848; EC 3.1.-.-]
  Ercc1 (113793178): DNA excision repair protein ERCC-1-like [K10849]
  113795328: DNA polymerase delta catalytic subunit-like [K02327; EC 2.7.7.7]
  113796137: DNA polymerase delta catalytic subunit-like [K02327; EC 2.7.7.7]
  PolD2 (113799584): DNA polymerase delta subunit 2-like [K02328]
  PolE2 (113791484): DNA polymerase epsilon subunit 2-like [K02325; EC 2.7.7.7]
  113793634: DNA polymerase epsilon subunit 3-like [K02326; EC 2.7.7.7]
  113788660: proliferating cell nuclear antigen-like [K04802]
  113794480: proliferating cell nuclear antigen-like [K04802]
  PCNA (113799180): proliferating cell nuclear antigen-like [K04802]
  113797305: replication factor C subunit 1-like [K10754]
  113796161: replication factor C subunit 4-like [K10755]
  113796718: replication factor C subunit 2-like [K10755]
  RfC4 (113797204): replication factor C subunit 2-like [K10755]
  113799746: replication factor C subunit 4-like [K10755]
  RfC38 (113795719): replication factor C subunit 3-like [K10756]
  113799012: regulator of telomere elongation helicase 1-like [K10756]
  113799890: regulator of telomere elongation helicase 1 homolog [K10756]
